Selenocompound metabolism - Subtercola sp. PAMC28395
KEGG pathway subt00450
Organism: Subtercola sp. PAMC28395 (Prokaryotes > Bacteria > Actinomycetota > Subtercola)
Projected from a reference pathway through KEGG orthologs, so not all of it need apply to this organism.
Class: Metabolism > Metabolism of other amino acids

Reactions:
  L-Selenocysteine => L-Alanine + Hydrogen selenide. L-Selenocysteine + Reduced acceptor <=> Hydrogen selenide + L-Alanine + Acceptor (R03599, EC 4.4.1.16). Catalysed by cysteine desulfurase / selenocysteine lyase: KPL76_02905.
  L-Selenocysteine => L-Selenocystathionine. O-Phosphorylhomoserine + L-Selenocysteine <=> L-Selenocystathionine + Orthophosphate (R04944, EC 2.5.1.48). Catalysed by cystathionine gamma-synthase: KPL76_02305.
  Selenohomocysteine => L-Selenomethionine. Selenohomocysteine + 5-Methyltetrahydropteroyltri-L-glutamate <=> L-Selenomethionine + Tetrahydropteroyltri-L-glutamate (R09365, EC 2.1.1.14). Catalysed by 5-methyltetrahydropteroyltriglutamate--homocysteine methyltransferase: KPL76_08395.
  L-Selenomethionine => Selenomethionyl-tRNA(Met). ATP + L-Selenomethionine + tRNA(Met) <=> AMP + Diphosphate + Selenomethionyl-tRNA(Met) (R04773, EC 6.1.1.10). Catalysed by methionyl-tRNA synthetase: metG (KPL76_14215).
  L-Selenocysteine => L-Selenocystathionine. O-Succinyl-L-homoserine + L-Selenocysteine <=> L-Selenocystathionine + Succinate (R04946, EC 2.5.1.48). Catalysed by cystathionine gamma-synthase: KPL76_02305.
  Selenate => Selenite. Selenite + H2O + Ferricytochrome c <=> Selenate + Ferrocytochrome c (R07229, EC 1.97.1.9). Catalysed by putative selenate reductase molybdopterin-binding subunit: KPL76_08340.
  Selenite => Hydrogen selenide. Hydrogen selenide + 3 NADP+ + 3 H2O <=> Selenite + 3 NADPH + 5 H+ (R03596, EC 1.8.1.9). Catalysed by thioredoxin reductase (NADPH): trxB (KPL76_04545).
  Methylselenic acid => Methaneselenol. 2 NADPH + 2 H+ + Methylselenic acid <=> 2 NADP+ + 2 H2O + Methaneselenol (R09372, EC 1.8.1.9). Catalysed by thioredoxin reductase (NADPH): trxB.
